Riboflavin metabolism - Ralstonia solanacearum PSI07
KEGG pathway rsl00740
Organism: Ralstonia solanacearum PSI07 (Prokaryotes > Bacteria > Betaproteobacteria > Ralstonia)
Genes are placed on KEGG's reference pathway by orthology. The organism may not use every step.
Class: Metabolism > Metabolism of cofactors and vitamins

Riboflavin biosynthesis, plants and bacteria, GTP => riboflavin/FMN/FAD (module M00125, partly present):
1) GTP => 2,5-Diamino-6-(5-phospho-D-ribosylamino)pyrimidin-4(3H)-one. GTP + 4 H2O <=> Formate + 2,5-Diamino-6-(5-phospho-D-ribosylamino)pyrimidin-4(3H)-one + 2 Orthophosphate (R00425, EC 3.5.4.25). Catalysed by 3,4-dihydroxy 2-butanone 4-phosphate synthase / GTP cyclohydrolase II: ribAB (RPSI07_2625).
2) 2,5-Diamino-6-(5-phospho-D-ribosylamino)pyrimidin-4(3H)-one => 5-Amino-6-(5'-phosphoribosylamino)uracil. 2,5-Diamino-6-(5-phospho-D-ribosylamino)pyrimidin-4(3H)-one + H2O <=> 5-Amino-6-(5'-phosphoribosylamino)uracil + Ammonia (R03459, EC 3.5.4.26). Catalysed by diaminohydroxyphosphoribosylaminopyrimidine deaminase / 5-amino-6-(5-phosphoribosylamino)uracil reductase: ribD (RPSI07_2623).
3) 5-Amino-6-(5'-phosphoribosylamino)uracil => 5-Amino-6-(5'-phospho-D-ribitylamino)uracil. 5-Amino-6-(5'-phospho-D-ribitylamino)uracil + NADP+ <=> 5-Amino-6-(5'-phosphoribosylamino)uracil + NADPH + H+ (R03458, EC 1.1.1.193). Catalysed by diaminohydroxyphosphoribosylaminopyrimidine deaminase / 5-amino-6-(5-phosphoribosylamino)uracil reductase: ribD.
4) 5-Amino-6-(5'-phospho-D-ribitylamino)uracil => 5-Amino-6-(1-D-ribitylamino)uracil. Reaction R07280. No gene is listed for this step.
5) New starting compound: D-Ribulose 5-phosphate => L-3,4-Dihydroxybutan-2-one 4-phosphate. D-Ribulose 5-phosphate <=> L-3,4-Dihydroxybutan-2-one 4-phosphate + Formate (R07281, EC 4.1.99.12). Catalysed by 3,4-dihydroxy 2-butanone 4-phosphate synthase: ribB (RPSI07_mp1221); 3,4-dihydroxy 2-butanone 4-phosphate synthase / GTP cyclohydrolase II: ribAB.
6) 5-Amino-6-(1-D-ribitylamino)uracil + L-3,4-Dihydroxybutan-2-one 4-phosphate => 6,7-Dimethyl-8-(D-ribityl)lumazine. 5-Amino-6-(1-D-ribitylamino)uracil + L-3,4-Dihydroxybutan-2-one 4-phosphate <=> 6,7-Dimethyl-8-(D-ribityl)lumazine + 2 H2O + Orthophosphate (R04457, EC 2.5.1.78). Catalysed by 6,7-dimethyl-8-ribityllumazine synthase: ribE (RPSI07_2626).
7) 6,7-Dimethyl-8-(D-ribityl)lumazine => Riboflavin. 2 6,7-Dimethyl-8-(D-ribityl)lumazine <=> Riboflavin + 5-Amino-6-(1-D-ribitylamino)uracil (R00066, EC 2.5.1.9). Catalysed by riboflavin synthase: ribC (RPSI07_2624).
8) Riboflavin => FMN. ATP + Riboflavin <=> ADP + FMN (R00549, EC 2.7.1.26). Catalysed by riboflavin kinase / FMN adenylyltransferase: ribF (RPSI07_1017).
9) FMN => FAD. ATP + FMN <=> Diphosphate + FAD (R00161, EC 2.7.7.2). Catalysed by riboflavin kinase / FMN adenylyltransferase: ribF.

Further reactions:
Reduced FMN => Dimethylbenzimidazole. Reduced FMN + Oxygen <=> Dimethylbenzimidazole + D-Erythrose 4-phosphate + H2O (R09083, EC 1.13.11.79). Catalysed by 5,6-dimethylbenzimidazole synthase: RPSI07_mp0498.
Dimethylallyl phosphate + Reduced FMN => Prenylated FMNH2. Dimethylallyl phosphate + Reduced FMN <=> Prenylated FMNH2 + Orthophosphate (R11225, EC 2.5.1.129). Catalysed by flavin prenyltransferase: ubiX (RPSI07_0595).
FMN => Reduced FMN. Reduced FMN + NADP+ <=> FMN + NADPH + H+ (R05706, EC 1.5.1.38). Catalysed by FMN reductase: ssuE (RPSI07_2030).
Dimethylallyl diphosphate => Dimethylallyl phosphate. Dimethylallyl diphosphate + H2O <=> Dimethylallyl phosphate + Orthophosphate (R12896, EC 3.6.1.-). Catalysed by ADP-ribose diphosphatase: RPSI07_1382.
